EMBL GEMs Mycobacterium terrae CIP 104321: Cell Envelope Biosynthesis
Organism: Mycobacterium terrae CIP 104321
76 reactions and 47 genes.
The model file names no subsystems; reactions are grouped by the subsystem or pathway that their identifiers have in BiGG, VMH, KEGG or MetaCyc, so a group may be only a fragment of its pathway.

- (R)-3-Hydroxytetradecanoyl-[acyl-carrier protein] -> H2O + Trans-Tetradec-2-enoyl-[acyl-carrier protein] in the cytosol. 3-hydroxyacyl-[acyl-carrier-protein] dehydratase (n-C14:0) (EC 4.2.1.59), no gene assigned.
- H+ + Nicotinamide adenine dinucleotide - reduced + Trans-Tetradec-2-enoyl-[acyl-carrier protein] -> Myristoyl-ACP (n-C14:0ACP) + Nicotinamide adenine dinucleotide in the cytosol. Enoyl-[acyl-carrier-protein] reductase (NADH) (n-C14:0) (EC 2.3.1.-), encoded by WP_085262418.1.
- Acetoacetyl-ACP + H+ + Nicotinamide adenine dinucleotide phosphate - reduced <-> (3R)-3-Hydroxyacyl-[acyl-carrier protein] + Nicotinamide adenine dinucleotide phosphate in the cytosol. 3-oxoacyl-[acyl-carrier-protein] reductase (n-C4:0) (EC 1.1.1.100), encoded by WP_085260133.1 or WP_085260626.1 or WP_085261493.1 or WP_085261853.1 or WP_085261864.1.
- (3R)-3-Hydroxyacyl-[acyl-carrier protein] -> But-2-enoyl-[acyl-carrier protein] + H2O in the cytosol. 3-hydroxyacyl-[acyl-carrier-protein] dehydratase (n-C4:0) (EC 4.2.1.58), no gene assigned.
- But-2-enoyl-[acyl-carrier protein] + H+ + Nicotinamide adenine dinucleotide - reduced -> Butyryl-ACP (n-C4:0ACP) + Nicotinamide adenine dinucleotide in the cytosol. Enoyl-[acyl-carrier-protein] reductase (NADH) (n-C4:0) (EC 2.3.1.-), encoded by WP_085262418.1.
- Butyryl-ACP (n-C4:0ACP) + H+ + Malonyl-[acyl-carrier protein] -> 3-Oxohexanoyl-[acyl-carrier protein] + Acyl carrier protein + CO2 in the cytosol. 3-oxoacyl-[acyl-carrier-protein] synthase (n-C6:0) (EC 2.3.1.86), no gene assigned.
- 3-Oxohexanoyl-[acyl-carrier protein] + H+ + Nicotinamide adenine dinucleotide phosphate - reduced <-> (R)-3-Hydroxyhexanoyl-[acyl-carrier protein] + Nicotinamide adenine dinucleotide phosphate in the cytosol. 3-oxoacyl-[acyl-carrier-protein] reductase (n-C6:0) (EC 2.3.1.86), encoded by WP_085260133.1 or WP_085260626.1 or WP_085261493.1 or WP_085261853.1 or WP_085261864.1.
- (R)-3-Hydroxyhexanoyl-[acyl-carrier protein] -> H2O + Trans-Hex-2-enoyl-[acyl-carrier protein] in the cytosol. 3-hydroxyacyl-[acyl-carrier-protein] dehydratase (n-C6:0) (EC 4.2.1.59), no gene assigned.
- H+ + Nicotinamide adenine dinucleotide - reduced + Trans-Hex-2-enoyl-[acyl-carrier protein] -> Hexanoyl-ACP (n-C6:0ACP) + Nicotinamide adenine dinucleotide in the cytosol. Enoyl-[acyl-carrier-protein] reductase (NADH) (n-C6:0) (EC 2.3.1.-), encoded by WP_085262418.1.
- H+ + Hexanoyl-ACP (n-C6:0ACP) + Malonyl-[acyl-carrier protein] -> 3-Oxooctanoyl-[acyl-carrier protein] + Acyl carrier protein + CO2 in the cytosol. 3-oxoacyl-[acyl-carrier-protein] synthase (n-C8:0) (EC 2.3.1.86), no gene assigned.
- 3-Oxooctanoyl-[acyl-carrier protein] + H+ + Nicotinamide adenine dinucleotide phosphate - reduced <-> (R)-3-Hydroxyoctanoyl-[acyl-carrier protein] + Nicotinamide adenine dinucleotide phosphate in the cytosol. 3-oxoacyl-[acyl-carrier-protein] reductase (n-C8:0) (EC 2.3.1.86), encoded by WP_085260133.1 or WP_085260626.1 or WP_085261493.1 or WP_085261853.1 or WP_085261864.1.
- Acyl carrier protein + ATP + Tetradecanoate (n-C14:0) -> AMP + Myristoyl-ACP (n-C14:0ACP) + Diphosphate in the cytosol. Acyl-[acyl-carrier-protein] synthetase (n-C14:0) (EC 6.2.1.20), encoded by WP_085262755.1.
- Acyl carrier protein + ATP + Tetradecenoate (n-C14:1) -> AMP + Diphosphate + Cis-tetradec-7-enoyl-[acyl-carrier protein] (n-C14:1) in the cytosol. Acyl-[acyl-carrier-protein] synthetase  (n-C14:1) (EC 6.2.1.20), encoded by WP_085262755.1.
- Acyl carrier protein + ATP + Hexadecanoate (n-C16:0) -> AMP + Palmitoyl-ACP (n-C16:0ACP) + Diphosphate in the cytosol. Acyl-[acyl-carrier-protein] synthetase  (n-C16:0) (EC 6.2.1.20), encoded by WP_085262755.1.
- Acyl carrier protein + ATP + Hexadecenoate (n-C16:1) -> AMP + Cis-hexadec-9-enoyl-[acyl-carrier protein] (n-C16:1) + Diphosphate in the cytosol. Acyl-[acyl-carrier-protein] synthetase  (n-C16:1), encoded by WP_085262755.1.
- Acyl carrier protein + ATP + Octadecenoate (n-C18:1) -> AMP + Cis-octadec-11-enoyl-[acyl-carrier protein] (n-C18:1) + Diphosphate in the cytosol. Acyl-[acyl-carrier-protein] synthetase  (n-C18:1), encoded by WP_085262755.1.
- Acyl carrier protein + ATP + Octadecanoate (n-C18:0) -> AMP + Octadecanoyl-ACP (n-C18:0ACP) + Diphosphate in the cytosol. Acyl-[acyl-carrier-protein] synthetase  (n-C18:0) (EC 6.2.1.20), encoded by WP_085262755.1.
- Acyl carrier protein + ATP + Dodecanoate (n-C12:0) -> AMP + Dodecanoyl-ACP (n-C12:0ACP) + Diphosphate in the cytosol. Acyl-[acyl-carrier-protein] synthetase  (n-C12:0) (EC 6.2.1.), encoded by WP_085262755.1.
- Acyl carrier protein + ATP + Decanoate (n-C10:0) -> AMP + Decanoyl-ACP (n-C10:0ACP) + Diphosphate in the cytosol. Acyl-[acyl-carrier-protein] synthetase  (n-C10:0) (EC 6.2.1.20), encoded by WP_085262755.1.
- Decanoyl-ACP (n-C10:0ACP) + H+ + Malonyl-[acyl-carrier protein] -> 3-Oxododecanoyl-[acyl-carrier protein] + Acyl carrier protein + CO2 in the cytosol. 3-oxoacyl-[acyl-carrier-protein] synthase (n-C12:0) (EC 2.3.1.86), no gene assigned.
- 3-Oxododecanoyl-[acyl-carrier protein] + H+ + Nicotinamide adenine dinucleotide phosphate - reduced <-> (R)-3-Hydroxydodecanoyl-[acyl-carrier protein] + Nicotinamide adenine dinucleotide phosphate in the cytosol. 3-oxoacyl-[acyl-carrier-protein] reductase (n-C12:0) (EC 2.3.1.86), encoded by WP_085260133.1 or WP_085260626.1 or WP_085261493.1 or WP_085261853.1 or WP_085261864.1.
- (R)-3-Hydroxydodecanoyl-[acyl-carrier protein] -> H2O + Trans-Dodec-2-enoyl-[acyl-carrier protein] in the cytosol. 3-hydroxyacyl-[acyl-carrier-protein] dehydratase (n-C12:0) (EC 4.2.1.59), no gene assigned.
- H+ + Nicotinamide adenine dinucleotide - reduced + Trans-Dodec-2-enoyl-[acyl-carrier protein] -> Dodecanoyl-ACP (n-C12:0ACP) + Nicotinamide adenine dinucleotide in the cytosol. Enoyl-[acyl-carrier-protein] reductase (NADH) (n-C12:0) (EC 2.3.1.-), encoded by WP_085262418.1.
- Acyl carrier protein + ATP + Octanoate (n-C8:0) -> AMP + Octanoyl-ACP (n-C8:0ACP) + Diphosphate in the cytosol. Acyl-[acyl-carrier-protein] synthetase  (n-C8:0) (EC 6.2.1.), encoded by WP_085262755.1.
- H+ + Malonyl-[acyl-carrier protein] + Octanoyl-ACP (n-C8:0ACP) -> 3-Oxodecanoyl-[acyl-carrier protein] + Acyl carrier protein + CO2 in the cytosol. 3-oxoacyl-[acyl-carrier-protein] synthase (n-C10:0) (EC 2.3.1.86), no gene assigned.
- 3-Oxodecanoyl-[acyl-carrier protein] + H+ + Nicotinamide adenine dinucleotide phosphate - reduced <-> (R)-3-Hydroxydecanoyl-[acyl-carrier protein] + Nicotinamide adenine dinucleotide phosphate in the cytosol. 3-oxoacyl-[acyl-carrier-protein] reductase (n-C10:0) (EC 2.3.1.86), encoded by WP_085260133.1 or WP_085260626.1 or WP_085261493.1 or WP_085261853.1 or WP_085261864.1.
- 2 D-Alanine + ATP <-> ADP + D-Alanyl-D-alanine + H+ + Phosphate in the cytosol. D-alanine-D-alanine ligase (reversible) (EC 6.3.2.4), encoded by WP_085262151.1.
- D-Alanyl-D-alanine + ATP + UDP-N-acetylmuramoyl-L-alanyl-D-gamma-glutamyl-meso-2,6-diaminopimelate -> ADP + H+ + Phosphate + UDP-N-acetylmuramoyl-L-alanyl-D-glutamyl-meso-2,6-diaminopimeloyl-D-alanyl-D-alanine in the cytosol. UDP-N-acetylmuramoyl-L-alanyl-D-glutamyl-meso-2,6-diaminopimeloyl-D-alanyl-D-alanine synthetase (EC 6.3.2.10), encoded by WP_085262736.1.
- Undecaprenyl phosphate + UDP-N-acetylmuramoyl-L-alanyl-D-glutamyl-meso-2,6-diaminopimeloyl-D-alanyl-D-alanine -> Undecaprenyl-diphospho-N-acetylmuramoyl-L-alanyl-D-glutamyl-meso-2,6-diaminopimeloyl-D-alanyl-D-alanine + UMP in the cytosol. Phospho-N-acetylmuramoyl-pentapeptide-transferase (meso-2,6-diaminopimelate) (EC 2.7.8.13), encoded by WP_085262735.1.
- UDP-N-acetyl-D-glucosamine + Undecaprenyl-diphospho-N-acetylmuramoyl-L-alanyl-D-glutamyl-meso-2,6-diaminopimeloyl-D-alanyl-D-alanine -> H+ + Undecaprenyl-diphospho-N-acetylmuramoyl-(N-acetylglucosamine)-L-ala-D-glu-meso-2,6-diaminopimeloyl-D-ala-D-ala + UDP in the cytosol. UDP-N-acetylglucosamine-N-acetylmuramyl-(pentapeptide)pyrophosphoryl-undecaprenol N-acetylglucosamine transferase (EC 2.4.1.227), encoded by WP_085262733.1.
- Undecaprenyl-diphospho-N-acetylmuramoyl-(N-acetylglucosamine)-L-ala-D-glu-meso-2,6-diaminopimeloyl-D-ala-D-ala [cytosol] <-> Undecaprenyl-diphospho-N-acetylmuramoyl-(N-acetylglucosamine)-L-ala-D-glu-meso-2,6-diaminopimeloyl-D-ala-D-ala [extracellular space]. PBP substrate translocator, encoded by WP_085259459.1.
- Ethanolamine -> Acetaldehyde + Ammonium in the cytosol. Ethanolamine ammonia-lyase (EC 4.3.1.7), no gene assigned.
- ATP [cytosol] + Coenzyme A [cytosol] + Decanoate (n-C10:0) [periplasm] + H+ [periplasm] -> AMP [cytosol] + Decanoyl-CoA (n-C10:0CoA) [cytosol] + H+ [cytosol] + Diphosphate [cytosol]. Fatty-acid-CoA ligase (decanoate transport via vectoral Co-A coupling), encoded by WP_085258934.1 or WP_085260210.1 or WP_085261197.1 or WP_085261733.1 or WP_085261762.1 or WP_085262387.1 or WP_085262492.1 or WP_085262755.1.
- Decanoyl-CoA (n-C10:0CoA) + H2O -> Coenzyme A + Decanoate (n-C10:0) + H+ in the cytosol. Fatty-acid-CoA thioesterase (decanoate) (EC 3.1.2.2), encoded by WP_085259060.1 or WP_085259992.1 or WP_085260134.1.
- ATP [cytosol] + Coenzyme A [cytosol] + Dodecanoate (n-C12:0) [periplasm] + H+ [periplasm] -> AMP [cytosol] + Dodecanoyl-CoA (n-C12:0CoA) [cytosol] + H+ [cytosol] + Diphosphate [cytosol]. Fatty-acid-CoA ligase (dodecanoate transport via vectoral Co-A coupling), encoded by WP_085258934.1 or WP_085260210.1 or WP_085261197.1 or WP_085261733.1 or WP_085261762.1 or WP_085262387.1 or WP_085262492.1 or WP_085262755.1.
- Dodecanoyl-CoA (n-C12:0CoA) + H2O -> Coenzyme A + Dodecanoate (n-C12:0) + H+ in the cytosol. Fatty-acid-CoA thioesterase (dodecanoate) (EC 3.1.2.2), encoded by WP_085259060.1 or WP_085259992.1 or WP_085260134.1.
- ATP [cytosol] + Coenzyme A [cytosol] + H+ [periplasm] + Tetradecanoate (n-C14:0) [periplasm] -> AMP [cytosol] + H+ [cytosol] + Diphosphate [cytosol] + Tetradecanoyl-CoA (n-C14:0CoA) [cytosol]. Fatty-acid-CoA ligase (tetradecanoate transport via vectoral Co-A coupling), encoded by WP_085258934.1 or WP_085260210.1 or WP_085261197.1 or WP_085261733.1 or WP_085261762.1 or WP_085262387.1 or WP_085262492.1 or WP_085262755.1.
- H2O + Tetradecanoyl-CoA (n-C14:0CoA) -> Coenzyme A + H+ + Tetradecanoate (n-C14:0) in the cytosol. Fatty-acid-CoA thioesterase (tetradecanoate) (EC 3.1.2.2), encoded by WP_085259060.1 or WP_085259310.1 or WP_085259992.1 or WP_085260134.1 or WP_085260885.1.
- ATP [cytosol] + Coenzyme A [cytosol] + H+ [periplasm] + Tetradecenoate (n-C14:1) [periplasm] -> AMP [cytosol] + H+ [cytosol] + Diphosphate [cytosol] + Tetradecenoyl-CoA (n-C14:1CoA) [cytosol]. Fatty-acid-CoA ligase (tetradecenoate transport via vectoral Co-A coupling), encoded by WP_085258934.1 or WP_085260210.1 or WP_085261197.1 or WP_085261733.1 or WP_085261762.1 or WP_085262492.1 or WP_085262755.1.
- H2O + Tetradecenoyl-CoA (n-C14:1CoA) -> Coenzyme A + H+ + Tetradecenoate (n-C14:1) in the cytosol. Fatty-acid-CoA thioesterase (tetradecenoate), encoded by WP_085259060.1 or WP_085259992.1 or WP_085260134.1.
- ATP [cytosol] + Coenzyme A [cytosol] + H+ [periplasm] + Hexadecanoate (n-C16:0) [periplasm] -> AMP [cytosol] + H+ [cytosol] + Palmitoyl-CoA (n-C16:0CoA) [cytosol] + Diphosphate [cytosol]. Fatty-acid-CoA ligase (hexadecanoate transport via vectoral Co-A coupling), encoded by WP_085258934.1 or WP_085260210.1 or WP_085261197.1 or WP_085261733.1 or WP_085261762.1 or WP_085262387.1 or WP_085262492.1 or WP_085262755.1.
- H2O + Palmitoyl-CoA (n-C16:0CoA) -> Coenzyme A + H+ + Hexadecanoate (n-C16:0) in the cytosol. Fatty-acid-CoA thioesterase (hexadecanoate) (EC 3.1.2.22), encoded by WP_085259060.1 or WP_085259310.1 or WP_085259992.1 or WP_085260134.1 or WP_085260885.1.
- ATP [cytosol] + Coenzyme A [cytosol] + H+ [periplasm] + Hexadecenoate (n-C16:1) [periplasm] -> AMP [cytosol] + H+ [cytosol] + Hexadecenoyl-CoA (n-C16:1CoA) [cytosol] + Diphosphate [cytosol]. Fatty-acid-CoA ligase (hexadecenoate transport via vectoral Co-A coupling), encoded by WP_085258934.1 or WP_085260210.1 or WP_085261197.1 or WP_085261733.1 or WP_085261762.1 or WP_085262492.1 or WP_085262755.1.
- H2O + Hexadecenoyl-CoA (n-C16:1CoA) -> Coenzyme A + H+ + Hexadecenoate (n-C16:1) in the cytosol. Fatty-acid-CoA thioesterase (hexadecenoate), encoded by WP_085259060.1 or WP_085259992.1 or WP_085260134.1 or WP_085260885.1.
- ATP [cytosol] + Coenzyme A [cytosol] + H+ [periplasm] + Octadecanoate (n-C18:0) [periplasm] -> AMP [cytosol] + H+ [cytosol] + Diphosphate [cytosol] + Stearoyl-CoA (n-C18:0CoA) [cytosol]. Fatty-acid-CoA ligase (octadecanoate transport via vectoral Co-A coupling), encoded by WP_085258934.1 or WP_085260210.1 or WP_085261197.1 or WP_085261733.1 or WP_085261762.1 or WP_085262492.1 or WP_085262755.1.
- H2O + Stearoyl-CoA (n-C18:0CoA) -> Coenzyme A + H+ + Octadecanoate (n-C18:0) in the cytosol. Fatty-acid-CoA thioesterase (octadecanoate) (EC 3.1.2.2), encoded by WP_085259060.1 or WP_085259310.1 or WP_085259992.1 or WP_085260134.1.
- ATP [cytosol] + Coenzyme A [cytosol] + H+ [periplasm] + Octadecenoate (n-C18:1) [periplasm] -> AMP [cytosol] + H+ [cytosol] + Octadecenoyl-CoA (n-C18:1CoA) [cytosol] + Diphosphate [cytosol]. Fatty-acid-CoA ligase (octadecenoate transport via vectoral Co-A coupling), encoded by WP_085258934.1 or WP_085260210.1 or WP_085261197.1 or WP_085261733.1 or WP_085261762.1 or WP_085262492.1 or WP_085262755.1.
- H2O + Octadecenoyl-CoA (n-C18:1CoA) -> Coenzyme A + H+ + Octadecenoate (n-C18:1) in the cytosol. Fatty-acid-CoA thioesterase (octadecenoate), encoded by WP_085259060.1 or WP_085259992.1 or WP_085260134.1.
- ATP [cytosol] + Coenzyme A [cytosol] + H+ [periplasm] + Hexanoate (n-C6:0) [periplasm] -> AMP [cytosol] + H+ [cytosol] + Hexanoyl-CoA (n-C6:0CoA) [cytosol] + Diphosphate [cytosol]. Fatty-acid-CoA ligase (hexanoate transport via vectoral Co-A coupling), encoded by WP_085258934.1 or WP_085260210.1 or WP_085261197.1 or WP_085261733.1 or WP_085261762.1 or WP_085262387.1 or WP_085262492.1 or WP_085262755.1.
- H2O + Hexanoyl-CoA (n-C6:0CoA) -> Coenzyme A + H+ + Hexanoate (n-C6:0) in the cytosol. Fatty-acid-CoA thioesterase (hexanoate), encoded by WP_085259060.1 or WP_085259992.1 or WP_085260134.1.
- ATP [cytosol] + Coenzyme A [cytosol] + H+ [periplasm] + Octanoate (n-C8:0) [periplasm] -> AMP [cytosol] + H+ [cytosol] + Octanoyl-CoA (n-C8:0CoA) [cytosol] + Diphosphate [cytosol]. Fatty-acid-CoA ligase (octanoate transport via vectoral Co-A coupling), encoded by WP_085258934.1 or WP_085260210.1 or WP_085261197.1 or WP_085261733.1 or WP_085261762.1 or WP_085262387.1 or WP_085262492.1 or WP_085262755.1.
- H2O + Octanoyl-CoA (n-C8:0CoA) -> Coenzyme A + H+ + Octanoate (n-C8:0) in the cytosol. Fatty-acid-CoA thioesterase (octanoate), encoded by WP_085259060.1 or WP_085259992.1 or WP_085260134.1.
- Acetyl-CoA + D-Glucosamine 1-phosphate -> N-Acetyl-D-glucosamine 1-phosphate + Coenzyme A + H+ in the cytosol. Glucosamine-1-phosphate N-acetyltransferase (EC 2.3.1.157), encoded by WP_085262527.1.
- N-Acetyl-D-glucosamine 1-phosphate + H+ + UTP -> Diphosphate + UDP-N-acetyl-D-glucosamine in the cytosol. UDP-N-acetylglucosamine diphosphorylase (EC 2.7.7.23), encoded by WP_085262527.1.
- Phosphoenolpyruvate + UDP-N-acetyl-D-glucosamine -> Phosphate + UDP-N-acetyl-3-O-(1-carboxyvinyl)-D-glucosamine in the cytosol. UDP-N-acetylglucosamine 1-carboxyvinyltransferase (EC 2.5.1.7), encoded by WP_085261874.1.
- H+ + Nicotinamide adenine dinucleotide phosphate - reduced + UDP-N-acetyl-3-O-(1-carboxyvinyl)-D-glucosamine -> Nicotinamide adenine dinucleotide phosphate + UDP-N-acetylmuramate in the cytosol. UDP-N-acetylenolpyruvoylglucosamine reductase (EC 1.3.1.98), encoded by WP_085260837.1.
- L-Alanine + ATP + UDP-N-acetylmuramate -> ADP + H+ + Phosphate + UDP-N-acetylmuramoyl-L-alanine in the cytosol. UDP-N-acetylmuramoyl-L-alanine synthetase (EC 6.3.2.8), encoded by WP_085262732.1.
- ATP + D-Glutamate + UDP-N-acetylmuramoyl-L-alanine -> ADP + H+ + Phosphate + UDP-N-acetylmuramoyl-L-alanyl-D-glutamate in the cytosol. UDP-N-acetylmuramoyl-L-alanyl-D-glutamate synthetase (EC 6.3.2.9), encoded by WP_085262784.1.
- Meso-2,6-Diaminoheptanedioate + ATP + UDP-N-acetylmuramoyl-L-alanyl-D-glutamate -> ADP + H+ + Phosphate + UDP-N-acetylmuramoyl-L-alanyl-D-gamma-glutamyl-meso-2,6-diaminopimelate in the cytosol. UDP-N-acetylmuramoyl-L-alanyl-D-glutamyl-meso-2,6-diaminopimelate synthetase (EC 6.3.2.13), encoded by WP_085259945.1 or WP_085262737.1.
- CTP + D-Glucose 1-phosphate + H+ <-> Diphosphate + CDP-glucose in the cytosol. Alpha-D-glucose cytidylyltransferase (EC 2.7.7.33), no gene assigned.
- CDP-glucose -> H2O + CDP-4-dehydro-6-deoxy-D-glucose in the cytosol. CDP glucose 4 6 dehydratase (EC 4.2.1.45), no gene assigned.
- H+ + Nicotinamide adenine dinucleotide - reduced + CDP-4-dehydro-6-deoxy-D-glucose -> H2O + Nicotinamide adenine dinucleotide + CDP-4-dehydro-3-6-dideoxy-D-glucose in the cytosol. CDP 4 dehydro 6 deoxyglucose reductase, no gene assigned.
- H+ + Nicotinamide adenine dinucleotide - reduced + CDP-4-dehydro-3-6-dideoxy-D-glucose -> Nicotinamide adenine dinucleotide + CDP-abequose in the cytosol. CDP abequose synthase, no gene assigned.
- DTTP + D-Glucose 1-phosphate + H+ -> DTDPglucose + Diphosphate in the cytosol. Glucose-1-phosphate thymidylyltransferase (EC 2.7.7.24), encoded by WP_085260703.1.
- DTDPglucose -> DTDP-4-dehydro-6-deoxy-D-glucose + H2O in the cytosol. DTDPglucose 4,6-dehydratase (EC 4.2.1.46), encoded by WP_085260002.1 or WP_085261351.1 or WP_085261773.1 or WP_085261782.1 or WP_085262456.1.
- DTDP-4-dehydro-6-deoxy-D-glucose -> DTDP-4-dehydro-6-deoxy-L-mannose in the cytosol. DTDP-4-dehydrorhamnose 3,5-epimerase (EC 5.1.3.13), encoded by WP_085261352.1.
- DTDP-4-dehydro-6-deoxy-L-mannose + H+ + Nicotinamide adenine dinucleotide phosphate - reduced -> DTDP-L-rhamnose + Nicotinamide adenine dinucleotide phosphate in the cytosol. DTDP-4-dehydrorhamnose reductase (EC 1.1.1.133), encoded by WP_085259114.1.
- D-Glucose 1-phosphate + H+ + UTP -> Diphosphate + UDPglucose in the cytosol. UTP-glucose-1-phosphate uridylyltransferase (irreversible) (EC 2.7.7.9), encoded by WP_085262560.1.
- D-Fructose 6-phosphate + L-Glutamine -> D-Glucosamine 6-phosphate + L-Glutamate in the cytosol. Glutamine-fructose-6-phosphate transaminase (EC 2.6.1.16), encoded by WP_085261324.1 or WP_085262489.1.
- D-Glucosamine 1-phosphate <-> D-Glucosamine 6-phosphate in the cytosol. Phosphoglucosamine mutase (EC 5.4.2.10), no gene assigned.
- D-Glutamate <-> L-Glutamate in the cytosol. Glutamate racemase (EC 5.1.1.3), encoded by WP_085260377.1.
- H2O + 1D-myo-Inositol 1-phosphate -> Myo-Inositol + Phosphate in the cytosol. Myo-inositol 1-phosphatase (EC 3.1.3.25), encoded by WP_085259296.1 or WP_085260630.1.
- Acetyl-CoA + Undecaprenyl diphosphate galactose-rhamnose-mannose-abequose -> Coenzyme A + Undecaprenyl diphosphate galactose-rhamnose-mannose-abequose-acetyl in the cytosol. O-antigen Acetyl-Transferase, no gene assigned.
- H2O + Undecaprenyl diphosphate -> H+ + Phosphate + Undecaprenyl phosphate in the cytosol. Undecaprenyl-diphosphatase, encoded by WP_085262777.1.
- GDP-D-mannose + H2O -> GMP + 2 H+ + D-Mannose 1-phosphate in the cytosol. GDP-mannose phyrophosphatase (EC 3.6.1.21), no gene assigned.
- GDP + H+ + D-Mannose 1-phosphate -> GDP-D-mannose + Phosphate in the cytosol. Mannose-1-phosphate guanylyltransferase (GDP) (EC 2.7.7.22), encoded by WP_085259112.1.